RNA biosynthesis > RNA polymerase II-dependent transcription > transcription co-activation > TAF module shared with SAGA/TFIId complexes
Oryza sativa ssp. japonica, MapMan bin assignment (PLAZA 5.0)

Identifier: 15.3.4.1
Parent bin: RNA biosynthesis > RNA polymerase II-dependent transcription > transcription co-activation
Child terms with annotated genes: RNA biosynthesis > RNA polymerase II-dependent transcription > transcription co-activation > TAF module shared with SAGA/TFIId complexes > component TAF5 (1); RNA biosynthesis > RNA polymerase II-dependent transcription > transcription co-activation > TAF module shared with SAGA/TFIId complexes > component TAF6 (1); RNA biosynthesis > RNA polymerase II-dependent transcription > transcription co-activation > TAF module shared with SAGA/TFIId complexes > component TAF9 (2); RNA biosynthesis > RNA polymerase II-dependent transcription > transcription co-activation > TAF module shared with SAGA/TFIId complexes > component TAF10 (1); RNA biosynthesis > RNA polymerase II-dependent transcription > transcription co-activation > TAF module shared with SAGA/TFIId complexes > component TAF12 (2)

RNA biosynthesis > RNA polymerase II-dependent transcription > transcription co-activation > TAF module shared with SAGA/TFIId complexes > component TAF5 (1):
LOC4341679

RNA biosynthesis > RNA polymerase II-dependent transcription > transcription co-activation > TAF module shared with SAGA/TFIId complexes > component TAF6 (1):
LOC4324027

RNA biosynthesis > RNA polymerase II-dependent transcription > transcription co-activation > TAF module shared with SAGA/TFIId complexes > component TAF9 (2):
- LOC4333084 (transcription initiation factor TFIID subunit 9)
- OJ1003_H02.123

RNA biosynthesis > RNA polymerase II-dependent transcription > transcription co-activation > TAF module shared with SAGA/TFIId complexes > component TAF10 (1):
- LOC4347127 (transcription initiation factor TFIID subunit 10)

RNA biosynthesis > RNA polymerase II-dependent transcription > transcription co-activation > TAF module shared with SAGA/TFIId complexes > component TAF12 (2):
- LOC4325055 (transcription initiation factor TFIID subunit 12)
- LOC4327470 (transcription initiation factor TFIID subunit 12b)
